A KEGG organism pathway
Organism: Vibrio scophthalmi (Prokaryotes > Bacteria > other Gammaproteobacteria > Vibrio)
The steps and any description are KEGG's general ones. This genome's genes are matched to them by orthology.

## Reactions
Homogentisate => 4-Maleylacetoacetate. Homogentisate + Oxygen <=> 4-Maleylacetoacetate (R02519, EC 1.13.11.5). Catalysed by homogentisate 1,2-dioxygenase: hmgA (VSVS12_01566).
4-Maleylacetoacetate <=> 4-Fumarylacetoacetate (R03181, EC 5.2.1.2). Catalysed by maleylacetoacetate isomerase: nagL (VSVS12_01568).
4-Fumarylacetoacetate => Fumarate + Acetoacetate. Acetoacetate + Fumarate <=> 4-Fumarylacetoacetate + H2O (R01364, EC 3.7.1.2). Catalysed by fumarylacetoacetate (FAA) hydrolase: faaH (VSVS12_01567).
Lactoyl-CoA => (S)-Lactate. Lactoyl-CoA + Acetate <=> (S)-Lactate + Acetyl-CoA (R05508, EC 2.8.3.1). Catalysed by propionate CoA-transferase: VSVS12_01475.
Acrylamide => Acrylic acid. Acrylic acid + Ammonia <=> Acrylamide + H2O (R05551, EC 3.5.1.4). Catalysed by amidase: amiE (VSVS12_01496).
2-Phenylacetamide => Phenylacetic acid. 2-Phenylacetamide + H2O <=> Phenylacetic acid + Ammonia (R02540, EC 3.5.1.4). Catalysed by amidase: amiE.

Name of this pathway: Styrene degradation - Vibrio scophthalmi
KEGG pathway vsc00643
Class: Metabolism > Xenobiotics biodegradation and metabolism
